Dimethylallyl diphosphate biosynthesis in Parastagonospora nodorum SN15

Class: Isoprenoid biosynthesis. Proteins placed by automatic annotation (unreviewed entries).

Sub-pathway: dimethylallyl diphosphate from isopentenyl diphosphate
Step 1 of 1: isopentenyl-diphosphate Delta-isomerase (EC 5.3.3.2). Genes: JI435_089550 (A0A7U2F203)
  isopentenyl diphosphate = dimethylallyl diphosphate [RHEA:23284]
